Riboflavin/FAD biosynthesis in Mycetocola zhujimingii CGMCC 1.16372

Genome GCF_003065425.1 (Actinomycetota); 8 of 12 orthologous groups present.

- ribA, GTP cyclohydrolase II (COG0807; EC 3.5.4.25): C3E77_RS03295 (WP_108390324.1, 426 aa)
  GTP + 4 H2O = 2,5-diamino-6-hydroxy-4-(5-phosphoribosylamino)-pyrimidine + formate + 2 phosphate + 3 H(+)
- RibD1, Diaminohydroxyphosphoribosylaminopyrimidine deaminase (COG0117; EC 3.5.4.26): C3E77_RS03305 (WP_108390326.1, 351 aa)
  2,5-diamino-6-hydroxy-4-(5-phosphoribosylamino)-pyrimidine + H2O + H(+) = 5-amino-6-(5-phospho-D-ribosylamino)uracil + NH4(+)
- RibD2, 5-amino-6-(5-phosphoribosylamino)uracil reductase (COG1985; EC 1.1.1.193): C3E77_RS03305 (WP_108390326.1, 351 aa), C3E77_RS10735 (WP_108391628.1, 259 aa)
  5-amino-6-(5-phospho-D-ribitylamino)uracil + NADP(+) = 5-amino-6-(5-phospho-D-ribosylamino)uracil + NADPH + H(+)
- RibB, 3,4-dihydroxy-2-butanone 4-phosphate synthase (COG0108; EC 4.1.99.12): C3E77_RS03295 (WP_108390324.1, 426 aa)
  D-ribulose 5-phosphate = (2S)-2-hydroxy-3-oxobutyl phosphate + formate + H(+)
- RibE, 6,7-dimethyl-8-ribityllumazine synthase (COG0054; EC 2.5.1.78): C3E77_RS03290 (WP_108390323.1, 156 aa)
  (2S)-2-hydroxy-3-oxobutyl phosphate + 5-amino-6-(D-ribitylamino)uracil = 6,7-dimethyl-8-(1-D-ribityl)lumazine + phosphate + 2 H2O + H(+)
- RibC, Riboflavin synthase (COG0307; EC 2.5.1.9): C3E77_RS03300 (WP_108390325.1, 219 aa)
  2 6,7-dimethyl-8-(1-D-ribityl)lumazine + H(+) = 5-amino-6-(D-ribitylamino)uracil + riboflavin
- RibF1, FAD synthase (COG0196; EC 2.7.7.2): C3E77_RS04525 (WP_234031294.1, 303 aa)
  FMN + ATP + H(+) = FAD + diphosphate
- RibL, FAD synthase (COG0615; EC 2.7.7.2): C3E77_RS12190 (WP_108391875.1, 150 aa)
  FMN + ATP + H(+) = FAD + diphosphate
Not found in this genome: gch3 (COG2429), ArfB (COG1402), RibCA (COG1731), RifK (COG1339)
